One subsystem of EMBL GEMs Phormidesmis priestleyi ULC007, a genome-scale metabolic model of Phormidesmis priestleyi ULC007: 4 reactions and 1 gene.
The model file names no subsystems; reactions are grouped by the subsystem or pathway that their identifiers have in BiGG, VMH, KEGG or MetaCyc, so a group may be only a fragment of its pathway.

- 3-Dehydroshikimate → H2O + 3,4-Dihydroxybenzoate in the cytosol. Dehydroshikimate dehydratase (EC 4.2.1.118), no gene assigned.
- O2 + 3,4-Dihydroxybenzoate → 2 H+ + Cis,cis-Butadiene-1,2,4-tricarboxylate in the cytosol. Protocatechuate 3 4 dioxygenase (EC 1.13.11.3), no gene assigned.
- H+ + Cis,cis-Butadiene-1,2,4-tricarboxylate → 4-Carboxymuconolactone in the cytosol. MUCCY kt (EC 5.5.1.2), no gene assigned.
- H2O + 5-Oxo-4,5-dihydrofuran-2-acetate → H+ + 3-Oxoadipate in the cytosol. 3-oxoadipate enol-lactone hydrolase (EC 3.1.1.24), encoded by WP_073069447.1.

Subsystem: Aromatic Compounds Degradation, B Ketoadipate pathway